One subsystem of EMBL GEMs Bernardetia litoralis DSM 6794, a genome-scale metabolic model of Bernardetia litoralis DSM 6794: 10 reactions and 6 genes.
The model file names no subsystems; reactions are grouped by the subsystem or pathway that their identifiers have in BiGG, VMH, KEGG or MetaCyc, so a group may be only a fragment of its pathway.

- 2 H+ + 5forthf c => 5,10-Methenyltetrahydrofolate + Ammonium in the cytosol. Formimidoyltransferase cyclodeaminase reversible (EC 4.3.1.4), no gene assigned.
- H2O + 5,10-Methenyltetrahydrofolate <=> 10-Formyltetrahydrofolate + H+ in the cytosol. Methenyltetrahydrofolate cyclohydrolase (EC 3.5.4.9), encoded by WP_014797587.1.
- 5,10-Methylenetetrahydrofolate + NADP+ <=> 5,10-Methenyltetrahydrofolate + NADPH in the cytosol. Methylenetetrahydrofolate dehydrogenase (NADP) (EC 1.5.1.5), encoded by WP_014797587.1.
- H2O + 5,10-Methenyltetrahydrofolate => 5-Formyltetrahydrofolate + H+ in the cytosol. Tetrahydrofolate aminomethyltransferase (EC 2.1.2.10), encoded by WP_014797355.1.
- 5-Formyltetrahydrofolate + L-Glutamate + H+ => 5,6,7,8-Tetrahydrofolate + N-Formyl-L-glutamate in the cytosol. 5-Formyltetrahydrofolate (EC 2.1.2.5), encoded by WP_014798553.1.
- ATP + Formate + 5,6,7,8-Tetrahydrofolate => 10-Formyltetrahydrofolate + ADP + Phosphate in the cytosol. Formate-tetrahydrofolate ligase (EC 6.3.4.3), encoded by WP_014797587.1.
- L-Glutamate + 5forthf c <=> H+ + 5,6,7,8-Tetrahydrofolate + N-Formimidoyl-L-glutamate in the cytosol. Formimidoyltransferase cyclodeaminase (EC 4.3.1.4), encoded by WP_014798553.1.
- Glycolaldehyde + H2O + NAD+ => Glycolate + 2 H+ + NADH in the cytosol. Glycolaldehyde dehydrogenase (EC 1.2.1.21), encoded by WP_014796810.1.
- ATP + 2 Amino 4 hydroxy 6 hydroxymethyl 7 8 dihydropteridine => AMP + H+ + 2 Amino 4 hydroxy 6 hydroxymethyl 7 8 dihydropteridine diphosphate in the cytosol. 2-amino-4-hydroxy-6-hydroxymethyldihydropteridine diphosphokinase, encoded by WP_014799089.1.
- 4-Aminobenzoate + 2 Amino 4 hydroxy 6 hydroxymethyl 7 8 dihydropteridine diphosphate => Dihydropteroate + Diphosphate in the cytosol. Dihydropteroate synthase (EC 2.5.1.15), encoded by WP_014797393.1 or WP_014799089.1.

Subsystem: Folate Metabolism